Protoporphyrin-IX biosynthesis in Actinoplanes teichomyceticus

Class: Porphyrin-containing compound metabolism. Proteins placed by automatic annotation (unreviewed entries).

Sub-pathway: 5-aminolevulinate from L-glutamyl-tRNA(Glu)
Step 1 of 2: glutamyl-tRNA reductase (EC 1.2.1.70). Genes: hemA (FHX34_101907, A0A561WQ05)
  (S)-4-amino-5-oxopentanoate + tRNA(Glu) + NADP(+) = L-glutamyl-tRNA(Glu) + NADPH + H(+) [RHEA:12344]
Step 2 of 2: glutamate-1-semialdehyde 2,1-aminomutase (EC 5.4.3.8). Genes: hemL (FHX34_1011631, A0A561WRZ0)
  (S)-4-amino-5-oxopentanoate = 5-aminolevulinate [RHEA:14265]

Sub-pathway: coproporphyrinogen-III from 5-aminolevulinate
Step 1 of 4: porphobilinogen synthase (EC 4.2.1.24). Genes: FHX34_101904 (A0A561WPY7)
  2 5-aminolevulinate = porphobilinogen + 2 H2O + H(+) [RHEA:24064]
Step 4 of 4: uroporphyrinogen decarboxylase (EC 4.1.1.37). Genes: hemE (FHX34_101169, A0A561WMZ5)
  uroporphyrinogen III + 4 H(+) = coproporphyrinogen III + 4 CO2 [RHEA:19865]
